Organism: Saimiri boliviensis boliviensis. Proteins placed by automatic annotation (unreviewed entries).

Sub-pathway: UDP-alpha-D-xylose from UDP-alpha-D-glucuronate
Step 1 of 1: UDP-glucuronate decarboxylase (EC 4.1.1.35). Genes: ENSSBOG00000029339.1 (A0A2K6U1P1)
  UDP-alpha-D-glucuronate + H(+) = UDP-alpha-D-xylose + CO2 [RHEA:23916]

Pathway: UDP-alpha-D-xylose biosynthesis (nucleotide-sugar biosynthesis) in Saimiri boliviensis boliviensis.
